Plectranthus ornatus (part 2 of 5)
==================================

GH29
  CHYBRID_LOCUS50950 [CAO9004511.1]
  CHYBRID_LOCUS84342 [CAP0173818.1]
  CHYBRID_LOCUS62959 [CAO9434633.1]
  CHYBRID_LOCUS56342 [CAO9200391.1]
  CHYBRID_LOCUS56343 (fragment) [CAO9200424.1]
  CHYBRID_LOCUS50949 [CAO9004473.1]
  CHYBRID_LOCUS71743 [CAO9741142.1]
  CHYBRID_LOCUS84271 [CAP0170986.1]
  CHYBRID_LOCUS56344 (fragment) [CAO9200464.1]
GH31
  CHYBRID_LOCUS35292 [CAO8450758.1]
  CHYBRID_LOCUS9896 [CAO7583355.1]
  CHYBRID_LOCUS27009 [CAO8168305.1]
  CHYBRID_LOCUS22339 [CAO8009755.1]
  CHYBRID_LOCUS10408 [CAO7600952.1]
  CHYBRID_LOCUS17962 [CAO7858943.1]
  CHYBRID_LOCUS17960 [CAO7858897.1]
  CHYBRID_LOCUS78437 [CAO9971326.1]
  CHYBRID_LOCUS58085 [CAO9261194.1]
  CHYBRID_LOCUS41096 [CAO8654603.1]
  CHYBRID_LOCUS41094 [CAO8654522.1]
  CHYBRID_LOCUS26272 [CAO8143272.1]
  CHYBRID_LOCUS81541 [CAP0077455.1]
  CHYBRID_LOCUS29297 [CAO8246802.1]
  CHYBRID_LOCUS8104 (fragment) [CAO7522442.1]
  CHYBRID_LOCUS41095 (fragment) [CAO8654562.1]
  CHYBRID_LOCUS74588 (fragment) [CAO9838120.1]
  CHYBRID_LOCUS8105 (fragment) [CAO7522479.1]
  CHYBRID_LOCUS9894 [CAO7583314.1]
  CHYBRID_LOCUS2236 [CAO7322595.1]
  CHYBRID_LOCUS7532 (fragment) [CAO7503016.1]
  CHYBRID_LOCUS66166 [CAO9548060.1]
  CHYBRID_LOCUS41093 [CAO8654484.1]
  CHYBRID_LOCUS20144 [CAO7934305.1]
  CHYBRID_LOCUS74587 (fragment) [CAO9838083.1]
  CHYBRID_LOCUS29968 [CAO8269542.1]
  CHYBRID_LOCUS61943 [CAO9398242.1]
  CHYBRID_LOCUS9895 [CAO7583326.1]
GH32
  CHYBRID_LOCUS27278 [CAO8177553.1]
  CHYBRID_LOCUS8336 [CAO7530377.1]
  CHYBRID_LOCUS65567 (fragment) [CAO9526668.1]
  CHYBRID_LOCUS30660 [CAO8293568.1]
  CHYBRID_LOCUS11705 [CAO7645329.1]
  CHYBRID_LOCUS72715 (fragment) [CAO9774658.1]
  CHYBRID_LOCUS73623 [CAO9805265.1]
  CHYBRID_LOCUS68303 (fragment) [CAO9622401.1]
  CHYBRID_LOCUS37799 [CAO8538800.1]
  CHYBRID_LOCUS67247 [CAO9585834.1]
  CHYBRID_LOCUS36221 [CAO8483418.1]
  CHYBRID_LOCUS6045 [CAO7452824.1]
  CHYBRID_LOCUS9677 [CAO7576074.1]
  CHYBRID_LOCUS69358 [CAO9659260.1]
  CHYBRID_LOCUS32356 [CAO8350576.1]
  CHYBRID_LOCUS30244 (fragment) [CAO8278906.1]
GH33
  CHYBRID_LOCUS68521 (fragment) [CAO9629946.1]
  CHYBRID_LOCUS72488 [CAO9766934.1]
GH35
  CHYBRID_LOCUS11999 (fragment) [CAO7655394.1]
  CHYBRID_LOCUS35918 (fragment) [CAO8472556.1]
  CHYBRID_LOCUS8340 [CAO7530470.1]
  CHYBRID_LOCUS62327 (fragment) [CAO9411716.1]
  CHYBRID_LOCUS18578 [CAO7880250.1]
  CHYBRID_LOCUS9660 [CAO7575514.1]
  CHYBRID_LOCUS68828 [CAO9640678.1]
  CHYBRID_LOCUS87614 [CAP0284964.1]
  CHYBRID_LOCUS12003 (fragment) [CAO7655547.1]
  CHYBRID_LOCUS9114 (fragment) [CAO7557224.1]
  CHYBRID_LOCUS12437 [CAO7670828.1]
  CHYBRID_LOCUS8352 [CAO7530909.1]
  CHYBRID_LOCUS30835 [CAO8299496.1]
  CHYBRID_LOCUS72122 [CAO9754495.1]
  CHYBRID_LOCUS43865 [CAO8751750.1]
  CHYBRID_LOCUS81243 (fragment) [CAP0067163.1]
  CHYBRID_LOCUS63229 [CAO9444474.1]
  CHYBRID_LOCUS49164 [CAO8941531.1]
  CHYBRID_LOCUS15589 (fragment) [CAO7777856.1]
  CHYBRID_LOCUS78066 (fragment) [CAO9958606.1]
  CHYBRID_LOCUS3370 (fragment) [CAO7361570.1]
  CHYBRID_LOCUS72209 [CAO9757486.1]
  CHYBRID_LOCUS62395 (fragment) [CAO9414110.1]
  CHYBRID_LOCUS89462 (fragment) [CAP0347787.1]
  CHYBRID_LOCUS27761 [CAO8194421.1]
  CHYBRID_LOCUS25506 (fragment) [CAO8117529.1]
  CHYBRID_LOCUS9112 (fragment) [CAO7557151.1]
  CHYBRID_LOCUS2864 (fragment) [CAO7343641.1]
  CHYBRID_LOCUS24519 [CAO8083388.1]
  CHYBRID_LOCUS28599 [CAO8223314.1]
  CHYBRID_LOCUS41307 (fragment) [CAO8661677.1]
  CHYBRID_LOCUS68916 (fragment) [CAO9643603.1]
  CHYBRID_LOCUS9674 [CAO7575971.1]
  CHYBRID_LOCUS5019 [CAO7417594.1]
  CHYBRID_LOCUS71487 [CAO9732557.1]
  CHYBRID_LOCUS83047 (fragment) [CAP0129234.1]
  CHYBRID_LOCUS57683 (fragment) [CAO9246801.1]
  CHYBRID_LOCUS68918 (fragment) [CAO9643680.1]
  CHYBRID_LOCUS57604 (fragment) [CAO9244130.1]
  CHYBRID_LOCUS22215 (fragment) [CAO8005649.1]
  CHYBRID_LOCUS36383 [CAO8489216.1]
  CHYBRID_LOCUS18136 (fragment) [CAO7864743.1]
  CHYBRID_LOCUS72123 [CAO9754499.1]
GH35+GH35
  CHYBRID_LOCUS60091 (fragment) [CAO9332001.1]
  CHYBRID_LOCUS60203 (fragment) [CAO9336491.1]
GH36
  CHYBRID_LOCUS75088 [CAO9855530.1]
  CHYBRID_LOCUS68964 [CAO9645271.1]
  CHYBRID_LOCUS68708 [CAO9636557.1]
  CHYBRID_LOCUS83498 [CAP0144538.1]
  CHYBRID_LOCUS38219 [CAO8553571.1]
  CHYBRID_LOCUS24308 [CAO8076712.1]
  CHYBRID_LOCUS14824 [CAO7751743.1]
  CHYBRID_LOCUS74158 [CAO9823213.1]
  CHYBRID_LOCUS74948 [CAO9850423.1]
  CHYBRID_LOCUS32599 [CAO8358677.1]
  CHYBRID_LOCUS32598 [CAO8358666.1]
  CHYBRID_LOCUS78543 [CAO9975410.1]
  CHYBRID_LOCUS43514 [CAO8739084.1]
  CHYBRID_LOCUS77494 [CAO9938713.1]
  CHYBRID_LOCUS49721 [CAO8960964.1]
  CHYBRID_LOCUS77410 [CAO9935888.1]
  CHYBRID_LOCUS5740 [CAO7442755.1]
  CHYBRID_LOCUS72072 [CAO9752777.1]
  CHYBRID_LOCUS27542 [CAO8187138.1]
  CHYBRID_LOCUS75087 (fragment) [CAO9855494.1]
  CHYBRID_LOCUS80591 [CAP0045298.1]
  CHYBRID_LOCUS85092 [CAP0198866.1]
  CHYBRID_LOCUS72317 [CAO9761047.1]
  CHYBRID_LOCUS68402 [CAO9625700.1]
  CHYBRID_LOCUS43515 [CAO8739125.1]
  CHYBRID_LOCUS18981 [CAO7894115.1]
  CHYBRID_LOCUS80673 [CAP0048067.1]
  CHYBRID_LOCUS65836 [CAO9536406.1]
  CHYBRID_LOCUS66634 [CAO9564475.1]
  CHYBRID_LOCUS72600 [CAO9770770.1]
  CHYBRID_LOCUS12060 [CAO7657437.1]
  CHYBRID_LOCUS18980 [CAO7894078.1]
  CHYBRID_LOCUS38221 [CAO8553635.1]
GH37
  CHYBRID_LOCUS76013 [CAO9887728.1]
  CHYBRID_LOCUS79083 (fragment) [CAO9993478.1]
  CHYBRID_LOCUS79084 (fragment) [CAO9993510.1]
GH38
  CHYBRID_LOCUS5684 (fragment) [CAO7440322.1]
  CHYBRID_LOCUS56940 (fragment) [CAO9221344.1]
  CHYBRID_LOCUS5682 (fragment) [CAO7440247.1]
  CHYBRID_LOCUS60948 [CAO9362842.1]
  CHYBRID_LOCUS65892 [CAO9538325.1]
  CHYBRID_LOCUS5683 (fragment) [CAO7440283.1]
  CHYBRID_LOCUS80700 [CAP0048929.1]
  CHYBRID_LOCUS74889 [CAO9848445.1]
  CHYBRID_LOCUS59187 [CAO9300361.1]
  CHYBRID_LOCUS77071 (fragment) [CAO9924162.1]
  CHYBRID_LOCUS60944 [CAO9362695.1]
  CHYBRID_LOCUS59186 [CAO9300317.1]
  CHYBRID_LOCUS77521 [CAO9939622.1]
  CHYBRID_LOCUS80258 (fragment) [CAP0034270.1]
GH43
  CHYBRID_LOCUS59407 (fragment) [CAO9308260.1]
  CHYBRID_LOCUS71259 [CAO9724598.1]
  CHYBRID_LOCUS60750 [CAO9355695.1]
  CHYBRID_LOCUS63463 [CAO9452741.1]
GH47
  CHYBRID_LOCUS23831 [CAO8060230.1]
  CHYBRID_LOCUS9053 [CAO7555175.1]
  CHYBRID_LOCUS21073 [CAO7966721.1]
  CHYBRID_LOCUS26657 (fragment) [CAO8156364.1]
  CHYBRID_LOCUS30871 (fragment) [CAO8300618.1]
  CHYBRID_LOCUS8994 [CAO7552643.1]
  CHYBRID_LOCUS36427 (fragment) [CAO8490793.1]
  CHYBRID_LOCUS24960 (fragment) [CAO8098644.1]
  CHYBRID_LOCUS28087 (fragment) [CAO8205725.1]
  CHYBRID_LOCUS29633 (fragment) [CAO8258236.1]
GH51
  CHYBRID_LOCUS27059 [CAO8170059.1]
  CHYBRID_LOCUS5828 [CAO7445603.1]
  CHYBRID_LOCUS11949 [CAO7653750.1]
GH55+GH28
  CHYBRID_LOCUS83830 (fragment) [CAP0155927.1]
GH63
  CHYBRID_LOCUS79719 [CAP0015442.1]
  CHYBRID_LOCUS76539 [CAO9906033.1]
GH77
  CHYBRID_LOCUS17908 [CAO7857083.1]
  CHYBRID_LOCUS41008 (fragment) [CAO8651558.1]
GH79
  CHYBRID_LOCUS45845 [CAO8822493.1]
  CHYBRID_LOCUS49688 [CAO8959788.1]
  CHYBRID_LOCUS58984 [CAO9293102.1]
  CHYBRID_LOCUS20218 [CAO7936845.1]
  CHYBRID_LOCUS48782 [CAO8928389.1]
  CHYBRID_LOCUS14797 [CAO7750757.1]
  CHYBRID_LOCUS61132 [CAO9369469.1]
  CHYBRID_LOCUS22263 [CAO8007202.1]
GH81
  CHYBRID_LOCUS23518 [CAO8049654.1]
  CHYBRID_LOCUS47153 [CAO8869882.1]
GH85
  CHYBRID_LOCUS26019 [CAO8134793.1]
  CHYBRID_LOCUS29070 [CAO8239174.1]
GH89
  CHYBRID_LOCUS65310 [CAO9517517.1]
  CHYBRID_LOCUS69648 (fragment) [CAO9669281.1]
  CHYBRID_LOCUS69647 (fragment) [CAO9669237.1]
  CHYBRID_LOCUS33059 [CAO8374596.1]
  CHYBRID_LOCUS38664 [CAO8569426.1]
GH95
  CHYBRID_LOCUS84733 [CAP0186813.1]
  CHYBRID_LOCUS83872 [CAP0157401.1]
GH100
  CHYBRID_LOCUS22778 [CAO8024623.1]
  CHYBRID_LOCUS85241 [CAP0203715.1]
  CHYBRID_LOCUS35763 [CAO8467485.1]
  CHYBRID_LOCUS62350 [CAO9412554.1]
  CHYBRID_LOCUS70131 [CAO9685859.1]
  CHYBRID_LOCUS7957 [CAO7517393.1]
  CHYBRID_LOCUS89791 [CAP0358780.1]
  CHYBRID_LOCUS74053 [CAO9819581.1]
  CHYBRID_LOCUS20506 [CAO7946820.1]
  CHYBRID_LOCUS66777 [CAO9569406.1]
  CHYBRID_LOCUS31131 [CAO8309080.1]
  CHYBRID_LOCUS3072 [CAO7351310.1]
  CHYBRID_LOCUS12551 [CAO7674644.1]
  CHYBRID_LOCUS2722 [CAO7338851.1]
  CHYBRID_LOCUS57658 [CAO9245977.1]
  CHYBRID_LOCUS64700 [CAO9496364.1]
  CHYBRID_LOCUS83330 [CAP0138801.1]
  CHYBRID_LOCUS36677 [CAO8499628.1]
  CHYBRID_LOCUS15717 [CAO7782286.1]
  CHYBRID_LOCUS46352 [CAO8840780.1]
  CHYBRID_LOCUS10037 [CAO7588251.1]
  CHYBRID_LOCUS21991 [CAO7997923.1]
GH116
  CHYBRID_LOCUS65057 (fragment) [CAO9508687.1]
  CHYBRID_LOCUS61621 [CAO9386882.1]
  CHYBRID_LOCUS961 [CAO7279040.1]
  CHYBRID_LOCUS34096 (fragment) [CAO8410340.1]
  CHYBRID_LOCUS69838 (fragment) [CAO9675674.1]
  CHYBRID_LOCUS58380 [CAO9271421.1]
GH123
  CHYBRID_LOCUS62773 [CAO9427598.1]
  CHYBRID_LOCUS57184 [CAO9229719.1]
GH146+CBMnc+GH146+CBMnc
  CHYBRID_LOCUS48117 [CAO8905471.1]
  CHYBRID_LOCUS44943 [CAO8790266.1]
GH152
  CHYBRID_LOCUS47394 [CAO8878755.1]
  CHYBRID_LOCUS42524 [CAO8704489.1]
  CHYBRID_LOCUS65910 [CAO9538991.1]
  CHYBRID_LOCUS36113 [CAO8479675.1]
  CHYBRID_LOCUS36547 [CAO8495038.1]
  CHYBRID_LOCUS36546 [CAO8495001.1]
  CHYBRID_LOCUS62487 [CAO9417327.1]
  CHYBRID_LOCUS2727 [CAO7339031.1]
  CHYBRID_LOCUS32323 (fragment) [CAO8349473.1]
  CHYBRID_LOCUS40743 [CAO8642258.1]
  CHYBRID_LOCUS17635 (fragment) [CAO7847895.1]
  CHYBRID_LOCUS7407 (fragment) [CAO7498632.1]
  CHYBRID_LOCUS20582 [CAO7949365.1]
  CHYBRID_LOCUS20493 [CAO7946339.1]
  CHYBRID_LOCUS85613 [CAP0216373.1]
  CHYBRID_LOCUS11693 [CAO7644924.1]
  CHYBRID_LOCUS63243 [CAO9444938.1]
  CHYBRID_LOCUS6162 [CAO7456762.1]
  CHYBRID_LOCUS57500 [CAO9240535.1]
  CHYBRID_LOCUS11690 (fragment) [CAO7644817.1]
  CHYBRID_LOCUS76209 (fragment) [CAO9894273.1]
  CHYBRID_LOCUS20487 [CAO7946144.1]
  CHYBRID_LOCUS79817 (fragment) [CAP0018739.1]
  CHYBRID_LOCUS17633 (fragment) [CAO7847844.1]
  CHYBRID_LOCUS40727 [CAO8641693.1]
  CHYBRID_LOCUS49234 [CAO8943804.1]
  CHYBRID_LOCUS30993 [CAO8304722.1]
  CHYBRID_LOCUS21921 [CAO7995617.1]
  CHYBRID_LOCUS17638 (fragment) [CAO7848009.1]
  CHYBRID_LOCUS62711 [CAO9425293.1]
  CHYBRID_LOCUS82723 [CAP0118083.1]
  CHYBRID_LOCUS35769 [CAO8467679.1]
  CHYBRID_LOCUS17615 [CAO7847302.1]
  CHYBRID_LOCUS17641 (fragment) [CAO7848125.1]
  CHYBRID_LOCUS22004 [CAO7998313.1]
  CHYBRID_LOCUS30520 [CAO8288611.1]
  CHYBRID_LOCUS30992 [CAO8304692.1]
  CHYBRID_LOCUS21604 [CAO7984910.1]
  CHYBRID_LOCUS6161 [CAO7456724.1]
  CHYBRID_LOCUS84554 [CAP0180952.1]
  CHYBRID_LOCUS6160 [CAO7456687.1]
  CHYBRID_LOCUS52221 [CAO9050786.1]
  CHYBRID_LOCUS80015 [CAP0025763.1]
  CHYBRID_LOCUS46475 (fragment) [CAO8845289.1]
  CHYBRID_LOCUS74871 [CAO9847771.1]
  CHYBRID_LOCUS63244 [CAO9444985.1]
  CHYBRID_LOCUS65427 [CAO9521828.1]
  CHYBRID_LOCUS71474 [CAO9732138.1]
  CHYBRID_LOCUS71850 [CAO9745117.1]
  CHYBRID_LOCUS76843 [CAO9916467.1]
  CHYBRID_LOCUS69208 [CAO9653517.1]
  CHYBRID_LOCUS40072 [CAO8619106.1]
  CHYBRID_LOCUS55134 [CAO9157291.1]
  CHYBRID_LOCUS11692 [CAO7644888.1]
  CHYBRID_LOCUS40725 [CAO8641618.1]
  CHYBRID_LOCUS51473 [CAO9023184.1]
  CHYBRID_LOCUS22009 [CAO7998469.1]
  CHYBRID_LOCUS40745 [CAO8642336.1]
  CHYBRID_LOCUS17616 [CAO7847341.1]
  CHYBRID_LOCUS6159 [CAO7456652.1]
  CHYBRID_LOCUS17637 (fragment) [CAO7847972.1]
  CHYBRID_LOCUS84083 [CAP0164652.1]
  CHYBRID_LOCUS57106 [CAO9227029.1]
  CHYBRID_LOCUS55844 (fragment) [CAO9182640.1]
  CHYBRID_LOCUS71475 [CAO9732143.1]
GH188
  CHYBRID_LOCUS18183 [CAO7866775.1]
  CHYBRID_LOCUS44232 [CAO8764760.1]
GHnc
  CHYBRID_LOCUS47906 [CAO8897673.1]
  CHYBRID_LOCUS14889 [CAO7753899.1]
  CHYBRID_LOCUS87413 [CAP0278143.1]
  CHYBRID_LOCUS53428 [CAO9095083.1]
  CHYBRID_LOCUS53921 [CAO9113558.1]
GHnc+CBM43
  CHYBRID_LOCUS80949 [CAP0057249.1]
  CHYBRID_LOCUS77759 (fragment) [CAO9948122.1]
GHnc+GHnc
  CHYBRID_LOCUS5204 [CAO7424076.1]
GHnc+GT64
  CHYBRID_LOCUS31101 (fragment) [CAO8308220.1]
  CHYBRID_LOCUS60278 (fragment) [CAO9339199.1]
  CHYBRID_LOCUS51832 [CAO9036386.1]
  CHYBRID_LOCUS36651 (fragment) [CAO8498674.1]
  CHYBRID_LOCUS60006 (fragment) [CAO9329183.1]
  CHYBRID_LOCUS26544 (fragment) [CAO8152645.1]
  CHYBRID_LOCUS55477 [CAO9169531.1]
  CHYBRID_LOCUS29547 [CAO8255477.1]
GT1
  CHYBRID_LOCUS36040 [CAO8477072.1]
  CHYBRID_LOCUS28687 [CAO8226094.1]
  CHYBRID_LOCUS12323 [CAO7666949.1]
  CHYBRID_LOCUS57883 (fragment) [CAO9254018.1]
  CHYBRID_LOCUS69019 [CAO9647050.1]
  CHYBRID_LOCUS56864 [CAO9218404.1]
  CHYBRID_LOCUS63556 [CAO9455936.1]
  CHYBRID_LOCUS56866 [CAO9218485.1]
  CHYBRID_LOCUS213 [CAO7253945.1]
  CHYBRID_LOCUS66018 (fragment) [CAO9542793.1]
  CHYBRID_LOCUS77942 [CAO9954432.1]
  CHYBRID_LOCUS44116 [CAO8760676.1]
  CHYBRID_LOCUS62132 [CAO9404991.1]
  CHYBRID_LOCUS45361 [CAO8805214.1]
  CHYBRID_LOCUS60382 [CAO9342606.1]
  CHYBRID_LOCUS61873 [CAO9395755.1]
  CHYBRID_LOCUS15076 [CAO7760072.1]
  CHYBRID_LOCUS30438 [CAO8285825.1]
  CHYBRID_LOCUS11397 [CAO7634925.1]
  CHYBRID_LOCUS26956 [CAO8166506.1]
  CHYBRID_LOCUS10213 [CAO7594213.1]
  CHYBRID_LOCUS16515 [CAO7809535.1]
  CHYBRID_LOCUS66709 [CAO9567081.1]
  CHYBRID_LOCUS37596 [CAO8531662.1]
  CHYBRID_LOCUS22355 (fragment) [CAO8010286.1]
  CHYBRID_LOCUS30324 [CAO8281703.1]
  CHYBRID_LOCUS23112 [CAO8035812.1]
  CHYBRID_LOCUS30991 (fragment) [CAO8304650.1]
  CHYBRID_LOCUS6429 [CAO7465578.1]
  CHYBRID_LOCUS81449 (fragment) [CAP0074267.1]
  CHYBRID_LOCUS15021 (fragment) [CAO7758310.1]
  CHYBRID_LOCUS44959 [CAO8790850.1]
  CHYBRID_LOCUS17475 [CAO7842485.1]
  CHYBRID_LOCUS38945 (fragment) [CAO8579405.1]
  CHYBRID_LOCUS82245 [CAP0102069.1]
  CHYBRID_LOCUS69022 [CAO9647164.1]
  CHYBRID_LOCUS50391 [CAO8984584.1]
  CHYBRID_LOCUS33278 [CAO8382314.1]
  CHYBRID_LOCUS57902 [CAO9254740.1]
  CHYBRID_LOCUS77970 [CAO9955304.1]
  CHYBRID_LOCUS30982 [CAO8304397.1]
  CHYBRID_LOCUS30984 [CAO8304436.1]
  CHYBRID_LOCUS40591 [CAO8637039.1]
  CHYBRID_LOCUS7747 [CAO7510306.1]
  CHYBRID_LOCUS61697 [CAO9389477.1]
  CHYBRID_LOCUS28686 [CAO8226058.1]
  CHYBRID_LOCUS13764 (fragment) [CAO7715870.1]
  CHYBRID_LOCUS30990 [CAO8304619.1]
  CHYBRID_LOCUS398 (fragment) [CAO7260207.1]
  CHYBRID_LOCUS82253 (fragment) [CAP0102340.1]
  CHYBRID_LOCUS45354 (fragment) [CAO8804970.1]
  CHYBRID_LOCUS6491 [CAO7467735.1]
  CHYBRID_LOCUS23110 [CAO8035737.1]
  CHYBRID_LOCUS23102 (fragment) [CAO8035507.1]
  CHYBRID_LOCUS36696 [CAO8500349.1]
  CHYBRID_LOCUS38941 (fragment) [CAO8579248.1]
  CHYBRID_LOCUS63548 (fragment) [CAO9455722.1]
  CHYBRID_LOCUS74101 (fragment) [CAO9821243.1]
  CHYBRID_LOCUS18262 [CAO7869365.1]
  CHYBRID_LOCUS63555 [CAO9455922.1]
  CHYBRID_LOCUS35908 (fragment) [CAO8472308.1]
  CHYBRID_LOCUS17463 [CAO7842121.1]
  CHYBRID_LOCUS74102 [CAO9821282.1]
  CHYBRID_LOCUS58157 [CAO9263758.1]
  CHYBRID_LOCUS10199 [CAO7593710.1]
  CHYBRID_LOCUS36644 (fragment) [CAO8498431.1]
  CHYBRID_LOCUS46729 [CAO8854439.1]
  CHYBRID_LOCUS40586 [CAO8636858.1]
  CHYBRID_LOCUS62118 (fragment) [CAO9404516.1]
  CHYBRID_LOCUS66019 [CAO9542835.1]
  CHYBRID_LOCUS69016 [CAO9646999.1]
  CHYBRID_LOCUS17471 [CAO7842377.1]
  CHYBRID_LOCUS54214 [CAO9124149.1]
  CHYBRID_LOCUS62747 (fragment) [CAO9426674.1]
  CHYBRID_LOCUS57781 (fragment) [CAO9250362.1]
  CHYBRID_LOCUS81163 (fragment) [CAP0064416.1]
  CHYBRID_LOCUS56868 [CAO9218567.1]
  CHYBRID_LOCUS41549 [CAO8670278.1]
  CHYBRID_LOCUS81448 [CAP0074234.1]
  CHYBRID_LOCUS57160 (fragment) [CAO9228891.1]
  CHYBRID_LOCUS71169 [CAO9721509.1]
  CHYBRID_LOCUS78295 [CAO9966463.1]
  CHYBRID_LOCUS63547 (fragment) [CAO9455678.1]
  CHYBRID_LOCUS80766 (fragment) [CAP0051171.1]
  CHYBRID_LOCUS25877 [CAO8130002.1]
  CHYBRID_LOCUS57165 [CAO9229064.1]
  CHYBRID_LOCUS77598 (fragment) [CAO9942440.1]
  CHYBRID_LOCUS48491 (fragment) [CAO8918360.1]
  CHYBRID_LOCUS75222 [CAO9860343.1]
  CHYBRID_LOCUS77971 [CAO9955343.1]
  CHYBRID_LOCUS18263 [CAO7869403.1]
  CHYBRID_LOCUS66015 [CAO9542693.1]
  CHYBRID_LOCUS71871 [CAO9745837.1]
  CHYBRID_LOCUS44156 [CAO8762081.1]
  CHYBRID_LOCUS57780 [CAO9250324.1]
  CHYBRID_LOCUS50394 [CAO8984705.1]
  CHYBRID_LOCUS82242 (fragment) [CAP0101947.1]
  CHYBRID_LOCUS48493 [CAO8918397.1]
  CHYBRID_LOCUS40687 [CAO8640291.1]
  CHYBRID_LOCUS41464 [CAO8667482.1]
  CHYBRID_LOCUS80783 [CAP0051731.1]
  CHYBRID_LOCUS58308 [CAO9268910.1]
  CHYBRID_LOCUS24858 (fragment) [CAO8094923.1]
  CHYBRID_LOCUS50393 [CAO8984667.1]
  CHYBRID_LOCUS30432 [CAO8285634.1]
  CHYBRID_LOCUS21 [CAO7247395.1]
  CHYBRID_LOCUS36542 [CAO8494871.1]
  CHYBRID_LOCUS56867 (fragment) [CAO9218522.1]
  CHYBRID_LOCUS30981 (fragment) [CAO8304357.1]
  CHYBRID_LOCUS61696 [CAO9389441.1]
  CHYBRID_LOCUS16745 (fragment) [CAO7817573.1]
  CHYBRID_LOCUS4382 [CAO7395900.1]
  CHYBRID_LOCUS22551 (fragment) [CAO8017049.1]
  CHYBRID_LOCUS22354 (fragment) [CAO8010278.1]
  CHYBRID_LOCUS38700 [CAO8570601.1]
  CHYBRID_LOCUS12036 (fragment) [CAO7656657.1]
  CHYBRID_LOCUS66708 [CAO9567071.1]
  CHYBRID_LOCUS30983 [CAO8304435.1]
  CHYBRID_LOCUS52882 (fragment) [CAO9075349.1]
  CHYBRID_LOCUS40594 [CAO8637162.1]
  CHYBRID_LOCUS41555 (fragment) [CAO8670488.1]
  CHYBRID_LOCUS33238 [CAO8380977.1]
  CHYBRID_LOCUS14508 (fragment) [CAO7740974.1]
  CHYBRID_LOCUS50747 [CAO8997237.1]
  CHYBRID_LOCUS17580 [CAO7846191.1]
  CHYBRID_LOCUS72036 [CAO9751457.1]
  CHYBRID_LOCUS20128 (fragment) [CAO7933746.1]
  CHYBRID_LOCUS51511 (fragment) [CAO9024567.1]
  CHYBRID_LOCUS32147 [CAO8343441.1]
  CHYBRID_LOCUS69017 [CAO9647005.1]
  CHYBRID_LOCUS48127 [CAO8905803.1]
  CHYBRID_LOCUS16739 [CAO7817385.1]
  CHYBRID_LOCUS57881 (fragment) [CAO9253971.1]
  CHYBRID_LOCUS17473 (fragment) [CAO7842417.1]
  CHYBRID_LOCUS56746 [CAO9214334.1]
  CHYBRID_LOCUS74342 [CAO9829622.1]
  CHYBRID_LOCUS13774 [CAO7716220.1]
  CHYBRID_LOCUS69012 [CAO9646881.1]
  CHYBRID_LOCUS46730 [CAO8854476.1]
  CHYBRID_LOCUS75643 [CAO9874785.1]
  CHYBRID_LOCUS22063 (fragment) [CAO8000371.1]
  CHYBRID_LOCUS36647 [CAO8498553.1]
  CHYBRID_LOCUS56547 (fragment) [CAO9207417.1]
  CHYBRID_LOCUS36032 [CAO8476736.1]
  CHYBRID_LOCUS17474 [CAO7842453.1]
  CHYBRID_LOCUS40603 [CAO8637476.1]
  CHYBRID_LOCUS63554 (fragment) [CAO9455876.1]
  CHYBRID_LOCUS66447 [CAO9557987.1]
  CHYBRID_LOCUS62136 [CAO9405145.1]
  CHYBRID_LOCUS13762 (fragment) [CAO7715822.1]
GT1
  CHYBRID_LOCUS80782 [CAP0051692.1]
  CHYBRID_LOCUS81447 [CAP0074197.1]
  CHYBRID_LOCUS29917 (fragment) [CAO8267878.1]
  CHYBRID_LOCUS70136 [CAO9686023.1]
  CHYBRID_LOCUS74349 [CAO9829880.1]
  CHYBRID_LOCUS74757 [CAO9843762.1]
  CHYBRID_LOCUS31100 (fragment) [CAO8308180.1]
  CHYBRID_LOCUS78710 [CAO9980816.1]
  CHYBRID_LOCUS64692 [CAO9496082.1]
  CHYBRID_LOCUS28338 (fragment) [CAO8214501.1]
  CHYBRID_LOCUS62758 (fragment) [CAO9427021.1]
  CHYBRID_LOCUS27209 [CAO8175212.1]
  CHYBRID_LOCUS41544 [CAO8670102.1]
  CHYBRID_LOCUS38021 [CAO8546544.1]
  CHYBRID_LOCUS50612 (fragment) [CAO8992459.1]
  CHYBRID_LOCUS55489 [CAO9169844.1]
  CHYBRID_LOCUS41554 (fragment) [CAO8670464.1]
  CHYBRID_LOCUS63717 [CAO9461481.1]
  CHYBRID_LOCUS32194 [CAO8344998.1]
  CHYBRID_LOCUS45358 (fragment) [CAO8805083.1]
  CHYBRID_LOCUS66014 [CAO9542668.1]
  CHYBRID_LOCUS78712 [CAO9980892.1]
  CHYBRID_LOCUS54446 [CAO9132356.1]
  CHYBRID_LOCUS16752 (fragment) [CAO7817813.1]
  CHYBRID_LOCUS57882 [CAO9254014.1]
  CHYBRID_LOCUS22353 [CAO8010239.1]
  CHYBRID_LOCUS81325 [CAP0069928.1]
  CHYBRID_LOCUS41552 (fragment) [CAO8670382.1]
  CHYBRID_LOCUS74758 [CAO9843794.1]
  CHYBRID_LOCUS13536 (fragment) [CAO7708213.1]
  CHYBRID_LOCUS41438 [CAO8666675.1]
  CHYBRID_LOCUS28014 [CAO8203235.1]
  CHYBRID_LOCUS71179 (fragment) [CAO9721808.1]
  CHYBRID_LOCUS20 (fragment) [CAO7247358.1]
  CHYBRID_LOCUS14507 [CAO7740934.1]
  CHYBRID_LOCUS7764 (fragment) [CAO7510949.1]
  CHYBRID_LOCUS88294 [CAP0307843.1]
  CHYBRID_LOCUS44155 [CAO8762043.1]
  CHYBRID_LOCUS26607 [CAO8154666.1]
  CHYBRID_LOCUS30964 [CAO8303800.1]
  CHYBRID_LOCUS38017 (fragment) [CAO8546447.1]
  CHYBRID_LOCUS25839 (fragment) [CAO8128686.1]
  CHYBRID_LOCUS25604 [CAO8120802.1]
  CHYBRID_LOCUS41454 (fragment) [CAO8667182.1]
  CHYBRID_LOCUS33138 (fragment) [CAO8377291.1]
  CHYBRID_LOCUS63549 (fragment) [CAO9455729.1]
  CHYBRID_LOCUS72030 [CAO9751230.1]
  CHYBRID_LOCUS26599 [CAO8154397.1]
  CHYBRID_LOCUS6351 [CAO7462907.1]
  CHYBRID_LOCUS25601 [CAO8120690.1]
  CHYBRID_LOCUS23113 (fragment) [CAO8035821.1]
  CHYBRID_LOCUS50390 [CAO8984537.1]
  CHYBRID_LOCUS75218 (fragment) [CAO9860224.1]
  CHYBRID_LOCUS75216 [CAO9860184.1]
  CHYBRID_LOCUS32191 [CAO8344889.1]
  CHYBRID_LOCUS80767 (fragment) [CAP0051212.1]
  CHYBRID_LOCUS61039 (fragment) [CAO9366118.1]
  CHYBRID_LOCUS23104 (fragment) [CAO8035552.1]
  CHYBRID_LOCUS12038 (fragment) [CAO7656682.1]
  CHYBRID_LOCUS16750 (fragment) [CAO7817743.1]
  CHYBRID_LOCUS72508 [CAO9767560.1]
  CHYBRID_LOCUS49403 [CAO8950051.1]
  CHYBRID_LOCUS74345 [CAO9829731.1]
  CHYBRID_LOCUS86460 [CAP0245202.1]
  CHYBRID_LOCUS71869 (fragment) [CAO9745757.1]
  CHYBRID_LOCUS23114 [CAO8035856.1]
  CHYBRID_LOCUS2901 [CAO7345006.1]
  CHYBRID_LOCUS23111 [CAO8035775.1]
  CHYBRID_LOCUS71167 (fragment) [CAO9721427.1]
  CHYBRID_LOCUS36537 [CAO8494690.1]
  CHYBRID_LOCUS59823 (fragment) [CAO9322838.1]
  CHYBRID_LOCUS42627 (fragment) [CAO8708081.1]
  CHYBRID_LOCUS5756 [CAO7443320.1]
  CHYBRID_LOCUS49404 (fragment) [CAO8950088.1]
  CHYBRID_LOCUS71171 [CAO9721554.1]
  CHYBRID_LOCUS35907 (fragment) [CAO8472266.1]
  CHYBRID_LOCUS74760 (fragment) [CAO9843860.1]
  CHYBRID_LOCUS62133 (fragment) [CAO9405036.1]
  CHYBRID_LOCUS56869 [CAO9218601.1]
  CHYBRID_LOCUS74759 (fragment) [CAO9843824.1]
  CHYBRID_LOCUS57783 (fragment) [CAO9250402.1]
  CHYBRID_LOCUS68497 [CAO9629141.1]
  CHYBRID_LOCUS12322 [CAO7666909.1]
  CHYBRID_LOCUS10220 [CAO7594438.1]
  CHYBRID_LOCUS57905 (fragment) [CAO9254857.1]
  CHYBRID_LOCUS17468 [CAO7842299.1]
  CHYBRID_LOCUS30987 [CAO8304537.1]
  CHYBRID_LOCUS77597 (fragment) [CAO9942404.1]
  CHYBRID_LOCUS22549 [CAO8017004.1]
  CHYBRID_LOCUS81134 (fragment) [CAP0063430.1]
  CHYBRID_LOCUS55810 (fragment) [CAO9181483.1]
  CHYBRID_LOCUS71164 (fragment) [CAO9721348.1]
  CHYBRID_LOCUS22064 (fragment) [CAO8000409.1]
  CHYBRID_LOCUS38934 (fragment) [CAO8579049.1]
  CHYBRID_LOCUS13756 [CAO7715602.1]
  CHYBRID_LOCUS63715 [CAO9461402.1]
  CHYBRID_LOCUS65 (fragment) [CAO7248883.1]
  CHYBRID_LOCUS46731 [CAO8854501.1]
  CHYBRID_LOCUS22065 (fragment) [CAO8000445.1]
  CHYBRID_LOCUS38946 [CAO8579442.1]
  CHYBRID_LOCUS40596 [CAO8637213.1]
  CHYBRID_LOCUS63590 (fragment) [CAO9457019.1]
  CHYBRID_LOCUS56665 (fragment) [CAO9211491.1]
  CHYBRID_LOCUS20129 [CAO7933786.1]
  CHYBRID_LOCUS53088 [CAO9082938.1]
  CHYBRID_LOCUS30989 [CAO8304578.1]
  CHYBRID_LOCUS39256 [CAO8590385.1]
  CHYBRID_LOCUS30322 [CAO8281627.1]
  CHYBRID_LOCUS38947 [CAO8579485.1]
  CHYBRID_LOCUS22460 [CAO8013813.1]
  CHYBRID_LOCUS25602 (fragment) [CAO8120726.1]
  CHYBRID_LOCUS74343 [CAO9829659.1]
  CHYBRID_LOCUS19253 [CAO7903578.1]
  CHYBRID_LOCUS45366 [CAO8805414.1]
  CHYBRID_LOCUS25246 [CAO8108564.1]
  CHYBRID_LOCUS16746 [CAO7817609.1]
  CHYBRID_LOCUS78715 [CAO9981001.1]
  CHYBRID_LOCUS7745 [CAO7510234.1]
  CHYBRID_LOCUS74754 (fragment) [CAO9843677.1]
  CHYBRID_LOCUS62114 (fragment) [CAO9404375.1]
  CHYBRID_LOCUS36543 [CAO8494912.1]
  CHYBRID_LOCUS29593 [CAO8256923.1]
  CHYBRID_LOCUS40589 [CAO8636961.1]
  CHYBRID_LOCUS72035 [CAO9751420.1]
  CHYBRID_LOCUS63714 [CAO9461362.1]
  CHYBRID_LOCUS80771 [CAP0051323.1]
  CHYBRID_LOCUS62116 (fragment) [CAO9404446.1]
  CHYBRID_LOCUS70812 [CAO9709184.1]
  CHYBRID_LOCUS35850 [CAO8470401.1]
  CHYBRID_LOCUS81135 [CAP0063458.1]
  CHYBRID_LOCUS35952 (fragment) [CAO8473843.1]
  CHYBRID_LOCUS36544 [CAO8494949.1]
  CHYBRID_LOCUS38949 [CAO8579564.1]
  CHYBRID_LOCUS56870 [CAO9218641.1]
  CHYBRID_LOCUS7561 [CAO7503961.1]
  CHYBRID_LOCUS58306 [CAO9268858.1]
  CHYBRID_LOCUS5763 [CAO7443518.1]
  CHYBRID_LOCUS10219 [CAO7594405.1]
  CHYBRID_LOCUS38874 (fragment) [CAO8576946.1]
  CHYBRID_LOCUS30967 (fragment) [CAO8303888.1]
  CHYBRID_LOCUS82249 [CAP0102223.1]
  CHYBRID_LOCUS29919 [CAO8267921.1]
  CHYBRID_LOCUS66016 [CAO9542733.1]
  CHYBRID_LOCUS45532 (fragment) [CAO8811170.1]
  CHYBRID_LOCUS33406 [CAO8386774.1]
  CHYBRID_LOCUS2801 [CAO7341482.1]
  CHYBRID_LOCUS87570 [CAP0283494.1]
  CHYBRID_LOCUS76648 [CAO9909818.1]
  CHYBRID_LOCUS12045 [CAO7656935.1]
  CHYBRID_LOCUS75647 [CAO9874939.1]